Organism: Quercus lobata
Source: MapMan bin assignment (PLAZA 5.0)

Genes assigned to this bin (1):
- QL05p031402

MapMan bin: Protein modification > phosphorylation > TKL protein kinase superfamily > receptor-like protein kinase (RLCK-XV)
Identifier: 18.4.1.44
Parent bin: Protein modification > phosphorylation > TKL protein kinase superfamily
